UDP-alpha-D-glucuronate biosynthesis in Sphingobacterium alkalisoli

Class: Nucleotide-sugar biosynthesis. Proteins placed by automatic annotation (unreviewed entries).

Sub-pathway: UDP-alpha-D-glucuronate from UDP-alpha-D-glucose
Step 1 of 1: UDP-glucose 6-dehydrogenase (EC 1.1.1.22). Genes: FAZ19_22370 (A0A4U0GRA6), FAZ19_21045 (A0A4U0GUK2)
  UDP-alpha-D-glucose + 2 NAD(+) + H2O = UDP-alpha-D-glucuronate + 2 NADH + 3 H(+) [RHEA:23596]
